# External stimuli response > salinity > SOS (Salt Overly Sensitive) signalling pathway > SOS3-SOS2 signalling > protein kinase (SOS2)

Organism: Setaria italica
Source: MapMan bin assignment (PLAZA 5.0)

Genes assigned to this bin (2):
- Seita.4G221700
- Seita.5G190200

Identifier: 26.6.1.1.2
Parent bin: External stimuli response > salinity > SOS (Salt Overly Sensitive) signalling pathway > SOS3-SOS2 signalling
